Sphingolipid metabolism in Camelus dromedarius

Class: Lipid metabolism. Proteins placed by automatic annotation (unreviewed entries).

Member: sphingomyelin phosphodiesterase (EC 3.1.4.12). Genes: Cadr_000011227 (A0A5N4DTV8)
  a sphingomyelin + H2O = phosphocholine + an N-acylsphing-4-enine + H(+) [RHEA:19253]
  N-(hexadecanoyl)-sphing-4-enine-1-phosphocholine + H2O = N-hexadecanoylsphing-4-enine + phosphocholine + H(+) [RHEA:45644]
Member: ceramidase (EC 3.5.1.23). Genes: Cadr_000025242 (A0A5N4CLE6), Cadr_000015282 (A0A5N4DNJ9), Cadr_000015594 (A0A5N4E8H7)
  an N-acylsphing-4-enine + H2O = sphing-4-enine + a fatty acid [RHEA:20856]
  N-(9Z-octadecenoyl)-sphing-4-enine + H2O = sphing-4-enine + (9Z)-octadecenoate [RHEA:41299]
  an N-acylsphinganine + H2O = sphinganine + a fatty acid [RHEA:33551]
Member: sphingosine N-acyltransferase (EC 2.3.1.24). Genes: Cadr_000016860 (A0A5N4DHW4)
  sphing-4-enine + a fatty acyl-CoA = an N-acylsphing-4-enine + CoA + H(+) [RHEA:23768]
  sphinganine + octadecanoyl-CoA = N-(octadecanoyl)-sphinganine + CoA + H(+) [RHEA:36547]
  hexacosanoyl-CoA + sphinganine = N-hexacosanoylsphinganine + CoA + H(+) [RHEA:33351]
  eicosanoyl-CoA + sphinganine = N-eicosanoylsphinganine + CoA + H(+) [RHEA:36555]
  tetracosanoyl-CoA + sphinganine = N-tetracosanoylsphinganine + CoA + H(+) [RHEA:33591]
  docosanoyl-CoA + sphinganine = N-docosanoylsphinganine + CoA + H(+) [RHEA:36535]
  sphing-4-enine + octadecanoyl-CoA = N-octadecanoylsphing-4-enine + CoA + H(+) [RHEA:36691]
Member: sphingosine N-acyltransferase (EC 2.3.1.24). Genes: Cadr_000016860 (A0A5N4DHM6)
  sphing-4-enine + a fatty acyl-CoA = an N-acylsphing-4-enine + CoA + H(+) [RHEA:23768]
  sphinganine + octadecanoyl-CoA = N-(octadecanoyl)-sphinganine + CoA + H(+) [RHEA:36547]
  hexacosanoyl-CoA + sphinganine = N-hexacosanoylsphinganine + CoA + H(+) [RHEA:33351]
  eicosanoyl-CoA + sphinganine = N-eicosanoylsphinganine + CoA + H(+) [RHEA:36555]
  docosanoyl-CoA + sphinganine = N-docosanoylsphinganine + CoA + H(+) [RHEA:36535]
  tetracosanoyl-CoA + sphinganine = N-tetracosanoylsphinganine + CoA + H(+) [RHEA:33591]
  sphing-4-enine + octadecanoyl-CoA = N-octadecanoylsphing-4-enine + CoA + H(+) [RHEA:36691]
Member. Genes: Cadr_000016860 (A0A5N4DHN9)
  sphinganine + octadecanoyl-CoA = N-(octadecanoyl)-sphinganine + CoA + H(+) [RHEA:36547]
Member: sphingosine N-acyltransferase (EC 2.3.1.24). Genes: Cadr_000024851 (A0A5N4CNX2)
  sphinganine + octadecanoyl-CoA = N-(octadecanoyl)-sphinganine + CoA + H(+) [RHEA:36547]
  sphing-4-enine + a fatty acyl-CoA = an N-acylsphing-4-enine + CoA + H(+) [RHEA:23768]
  hexacosanoyl-CoA + sphinganine = N-hexacosanoylsphinganine + CoA + H(+) [RHEA:33351]
  eicosanoyl-CoA + sphinganine = N-eicosanoylsphinganine + CoA + H(+) [RHEA:36555]
  tetracosanoyl-CoA + sphinganine = N-tetracosanoylsphinganine + CoA + H(+) [RHEA:33591]
  docosanoyl-CoA + sphinganine = N-docosanoylsphinganine + CoA + H(+) [RHEA:36535]
  sphing-4-enine + octadecanoyl-CoA = N-octadecanoylsphing-4-enine + CoA + H(+) [RHEA:36691]
Member: sphingosine N-acyltransferase (EC 2.3.1.24). Genes: Cadr_000025305 (A0A5N4CM47), Cadr_000024851 (A0A5N4CNT3)
  sphinganine + octadecanoyl-CoA = N-(octadecanoyl)-sphinganine + CoA + H(+) [RHEA:36547]
  sphing-4-enine + a fatty acyl-CoA = an N-acylsphing-4-enine + CoA + H(+) [RHEA:23768]
  hexacosanoyl-CoA + sphinganine = N-hexacosanoylsphinganine + CoA + H(+) [RHEA:33351]
  eicosanoyl-CoA + sphinganine = N-eicosanoylsphinganine + CoA + H(+) [RHEA:36555]
  docosanoyl-CoA + sphinganine = N-docosanoylsphinganine + CoA + H(+) [RHEA:36535]
  tetracosanoyl-CoA + sphinganine = N-tetracosanoylsphinganine + CoA + H(+) [RHEA:33591]
  sphing-4-enine + octadecanoyl-CoA = N-octadecanoylsphing-4-enine + CoA + H(+) [RHEA:36691]
Member. Genes: Cadr_000016037 (A0A5N4EAI6)
  N-(9Z-octadecenoyl)-sphing-4-enine + UDP-alpha-D-xylose = beta-D-xylosyl-(1<->1')-N-(9Z-octadecenoyl)-sphing-4-enine + UDP + H(+) [RHEA:70247]
  UDP-alpha-D-xylose + an N-acylsphing-4-enine = a beta-D-xylosyl-(1<->1')-N-acylsphing-4-enine + UDP + H(+) [RHEA:70243]
